# Mismatch repair - Methylogaea oryzae
KEGG pathway moz03430
Organism: Methylogaea oryzae (Prokaryotes > Bacteria > other Gammaproteobacteria > Methylogaea)
Derived from the reference map by orthology, which does not show that the pathway is active here.
Only part of this genome's gene assignments is listed here.
Class: Genetic Information Processing > Replication and repair

DNA mismatch repair (MMR) is a highly conserved biological pathway that plays a key role in maintaining genomic stability. MMR corrects DNA mismatches generated during DNA replication, thereby preventing mutations from becoming permanent in dividing cells. MMR also suppresses homologous recombination and was recently shown to play a role in DNA damage signaling. Defects in MMR are associated with genome-wide instability, predisposition to certain types of cancer including HNPCC, resistance to certain chemotherapeutic agents, and abnormalities in meiosis and sterility in mammalian systems. The Escherichia coli MMR pathway has been extensively studied and is well characterized. In E. coli, the mismatch-activated MutS-MutL-ATP complex licenses MutH to incise the nearest unmethylated GATC sequence. UvrD and an exonuclease generate a gap. This gap is filled by pol III and DNA ligase. The GATC sites are then methylated by Dam. Several human MMR proteins have been identified based on their homology to E. coli MMR proteins. These include human homologs of MutS and MutL. Although E. coli MutS and MutL proteins are homodimers, human MutS and MutL homologs are heterodimers. The role of hemimethylated dGATC sites as a signal for strand discrimination is not conserved from E. coli to human. Human MMR is presumed to be nick-directed in vivo, and is thought to discriminate daughter and template strands using a strand-specific nick.

## Genes
cpeA (MoryE10_06470): exodeoxyribonuclease I [K01141; EC 3.1.11.1]
ligA (MoryE10_16380): DNA ligase (NAD+) [K01972; EC 6.5.1.2]
dnaE (MoryE10_12700): DNA polymerase III subunit alpha [K02337; EC 2.7.7.7]
dnaN (MoryE10_00020): DNA polymerase III subunit beta [K02338; EC 2.7.7.7]
holC (MoryE10_06870): DNA polymerase III subunit chi [K02339; EC 2.7.7.7]
holA (MoryE10_33330): DNA polymerase III subunit delta [K02340; EC 2.7.7.7]
holB (MoryE10_05980): DNA polymerase III subunit delta' [K02341; EC 2.7.7.7]
dnaQ (MoryE10_16920): DNA polymerase III subunit epsilon [K02342; EC 2.7.7.7]
MoryE10_23600: hypothetical protein [K02343; EC 2.7.7.7]
ssb (MoryE10_27020): single-strand DNA-binding protein [K03111]
mutL (MoryE10_22810): DNA mismatch repair protein MutL [K03572]
xseA (MoryE10_02030): exodeoxyribonuclease VII large subunit [K03601; EC 3.1.11.6]
xseB (MoryE10_16520): exodeoxyribonuclease VII small subunit [K03602; EC 3.1.11.6]
uvrD (MoryE10_31470): ATP-dependent DNA helicase UvrD/PcrA/SRS2 [K03657; EC 5.6.2.4]
recJ (MoryE10_25420): single-stranded-DNA-specific exonuclease [K07462; EC 3.1.-.-]
